farnesene biosynthesis

Organism: Zea mays M162W
Source: MaizeGDB_E2P2_M162W E2P2 pathway table (computationally predicted pathway/genome database)

Reactions in order:
1. (2E,6E)-farnesyl diphosphate => (E,E)-α-farnesene + diphosphate (EC 4.2.3.46; RXN-8574)
   no enzyme is linked to this step in the database
2. (2E,6E)-farnesyl diphosphate => (E)-β-farnesene + diphosphate (EC 4.2.3.47; RXN-8422)
   enzyme: beta-farnesene synthase, encoded by Zm00033ab074380, Zm00033ab074410, Zm00033ab395880, Zm00033ab439260
3. (2E,6E)-farnesyl diphosphate => (Z,E)-α-farnesene + diphosphate (EC 4.2.3; RXN-8931)
   no enzyme is linked to this step in the database
   follows step 1

Genes (4): Zm00033ab074380, Zm00033ab074410, Zm00033ab395880, Zm00033ab439260

Identifier: PWY-5725
Pathway class: Generation of Precursor Metabolites and Energy; Sesquiterpenoid Biosynthesis
Linked pathways: (2E,6E)-farnesyl diphosphate -> trans, trans-farnesyl diphosphate biosynthesis
Evidence in the reference record: experimental
References: PMID 15918888

Summary (from the reference record of this pathway):
Farnesenes are a group of closely related sesquiterpenoids and occur as α- and β- isomers. The α-farnesene can exist in four isomeric forms, (E,E)-α-farnesene, (E,Z), (Z,Z), and (Z,E)-α-farnesene, of these, the most abundant one is (E,E)-alpha;-farnesene. (E,E)-α-farnesene is produced by a number of plant tissues in response to herbivory, wounding, pathogen and general defense [PMID 15896363] and it is emitted as an attractant in codling moth and is a sex pheromone in mice [PMID 1798765]. There is also evidence for differential levels of α-farnesene emissions from the flowers of various ecotypes of Arabidopsis, but it is unclear whether this is the E,E or E,Z form of the compound [PMID 15918888]. (E)-β-farnesene is regarded as an alarm pheromone of aphids and wild potato (S. barthaultii) releases this compound from its trichomes as a defense against aphids. This compound can also be detected in the set of volatiles emitted from Arabidopsis flowers [PMID 15918888]. Biosynthesis of (E,E)-α-farnesene has been extensively studied in apples as they result in a serious physiological condition called scald, affecting the commercial aspects of fruit storage and saleability [PMID 14740213]. Accumulation of (E,E)-α-farnesene is in the the epidermal and hypodermal cell layers of fruits, and high levels are reported in the epicuticular coating of scald-susceptible apples during the first weeks of storage [PMID 14740213]. Farnesenes are synthesized via the mevalonate pathway I through trans, trans-farnesyl diphosphate biosynthesis and the final rate limiting enzyme (farnesene synthase) converts (2E,6E)-farnesyl diphosphate into farnesene.
